Pathway: beta-Alanine metabolism - Mycobacterium vicinigordonae
KEGG pathway mgor00410
Organism: Mycobacterium vicinigordonae (Prokaryotes > Bacteria > Actinomycetota > Mycobacterium)
Projected from a reference pathway through KEGG orthologs, so not all of it need apply to this organism.
Class: Metabolism > Metabolism of other amino acids

Reactions:
  Propanoyl-CoA <=> Propenoyl-CoA. Electron-transferring flavoprotein + Propanoyl-CoA <=> Reduced electron-transferring flavoprotein + Propenoyl-CoA (R04432, EC 1.3.8.1). Catalysed by butyryl-CoA dehydrogenase: H0P51_00610.
  Propanoyl-CoA <=> Propenoyl-CoA. Propanoyl-CoA + Oxygen <=> Propenoyl-CoA + Hydrogen peroxide (R12356, EC 1.3.3.6). Catalysed by acyl-CoA oxidase: H0P51_18255.
  Propenoyl-CoA <=> 3-Hydroxypropionyl-CoA. 3-Hydroxypropionyl-CoA <=> Propenoyl-CoA + H2O (R03045, EC 4.2.1.17). Catalysed by enoyl-CoA hydratase: H0P51_09075, H0P51_12350, H0P51_22410; 3-hydroxyacyl-CoA dehydrogenase / enoyl-CoA hydratase / 3-hydroxybutyryl-CoA epimerase: H0P51_23960.
  3-Oxopropanoate => Acetyl-CoA. 3-Oxopropanoate + CoA + NAD+ <=> Acetyl-CoA + CO2 + NADH + H+ (R00705, EC 1.2.1.18, 1.2.1.27). Catalysed by malonate-semialdehyde dehydrogenase (acetylating) / methylmalonate-semialdehyde dehydrogenase: H0P51_05380.
  3-Oxopropanoate => Acetyl-CoA. 3-Oxopropanoate + CoA + NADP+ <=> Acetyl-CoA + CO2 + NADPH + H+ (R00706, EC 1.2.1.18). Catalysed by malonate-semialdehyde dehydrogenase (acetylating) / methylmalonate-semialdehyde dehydrogenase: H0P51_05380.
  beta-Alanine <=> 3-Oxopropanoate. beta-Alanine + 2-Oxoglutarate <=> 3-Oxopropanoate + L-Glutamate (R00908, EC 2.6.1.19). Catalysed by 4-aminobutyrate aminotransferase / (S)-3-amino-2-methylpropionate transaminase / 5-aminovalerate transaminase: gabT (H0P51_11585).
  beta-Alanine => Pantothenate. ATP + (R)-Pantoate + beta-Alanine <=> AMP + Diphosphate + Pantothenate (R02473, EC 6.3.2.1). Catalysed by pantoate--beta-alanine ligase: H0P51_26045.
  L-Aspartate => beta-Alanine. L-Aspartate <=> beta-Alanine + CO2 (R00489, EC 4.1.1.11, 4.1.1.15). Catalysed by aspartate 1-decarboxylase: H0P51_26040; glutamate decarboxylase: H0P51_05550.
  3-Aminopropanal => beta-Alanine. 3-Aminopropanal + NAD+ + H2O <=> beta-Alanine + NADH + H+ (R00904, EC 1.2.1.3). Catalysed by aldehyde dehydrogenase (NAD+): H0P51_01890, H0P51_02700, H0P51_07370, H0P51_09600, H0P51_13710, H0P51_14010, H0P51_19600, H0P51_21470, H0P51_21975, H0P51_23240, H0P51_25135.
  4-Aminobutyraldehyde => 4-Aminobutanoate. 4-Aminobutyraldehyde + NAD+ + H2O <=> 4-Aminobutanoate + NADH + H+ (R02549, EC 1.2.1.3). Catalysed by aldehyde dehydrogenase (NAD+): H0P51_01890, H0P51_02700, H0P51_07370, H0P51_09600, H0P51_13710, H0P51_14010, H0P51_19600, H0P51_21470, H0P51_21975, H0P51_23240, H0P51_25135.

Compounds on the reference map, across all species:
Acetyl-CoA; L-Aspartate; Malonyl-CoA; beta-Alanine; Propanoyl-CoA; Uracil; L-Histidine; 3-Oxopropanoate; Spermidine; 4-Aminobutanoate; Malonate; Carnosine; 5,6-Dihydrouracil; 4-Aminobutyraldehyde; Spermine; Propynoate; Pantothenate; Propenoyl-CoA; 1,3-Diaminopropane; 3-Hydroxypropanoate; N-Acetyl-beta-alanine; beta-Alanyl-N(pi)-methyl-L-histidine; beta-Alanyl-CoA; 3-Ureidopropionate; D-4'-Phosphopantothenate; Quinolinate; beta-Alanyl-L-arginine; beta-Alanyl-L-lysine; 3-Aminopropanal; 3-Hydroxypropionyl-CoA; beta-Nitropropanoate; 3-Aminopropiononitrile

Related pathways:
  Fatty acid biosynthesis; Pyrimidine metabolism; Alanine, aspartate and glutamate metabolism; Arginine and proline metabolism; Cyanoamino acid metabolism; Propanoate metabolism; Pantothenate and CoA biosynthesis
